CTP biosynthesis via de novo pathway in Candidatus Methylospira mobilis

Class: Pyrimidine metabolism. Proteins placed by automatic annotation (unreviewed entries).

Sub-pathway: UDP from UMP (UMPK route)
Step 1 of 1: UMP kinase (EC 2.7.4.22). Genes: pyrH (F6R98_04420, A0A5Q0BDN7)
  UMP + ATP = UDP + ADP [RHEA:24400]

Sub-pathway: CTP from UDP
Step 2 of 2: CTP synthase (glutamine hydrolyzing) (EC 6.3.4.2). Genes: pyrG (F6R98_16540, A0A5Q0BJQ5)
  UTP + L-glutamine + ATP + H2O = CTP + L-glutamate + ADP + phosphate + 2 H(+) [RHEA:26426]
  L-glutamine + H2O = L-glutamate + NH4(+) [RHEA:15889]
  UTP + NH4(+) + ATP = CTP + ADP + phosphate + 2 H(+) [RHEA:16597]
